Regulon: Carubv10002723m.g targets
Species: Capsella rubella
Database: PlantRegMap
Method: promoter scan with the factor's binding motif, no further support

Genes with the motif in their promoter (1322):
Carubv10000002m.g, Carubv10000067m.g, Carubv10000071m.g, Carubv10000097m.g, Carubv10000116m.g, Carubv10000149m.g, Carubv10000168m.g, Carubv10000215m.g, Carubv10000217m.g, Carubv10000269m.g, Carubv10000277m.g, Carubv10000329m.g, Carubv10000342m.g, Carubv10000350m.g, Carubv10000380m.g, Carubv10000401m.g, Carubv10000404m.g, Carubv10000409m.g, Carubv10000479m.g, Carubv10000508m.g, Carubv10000617m.g, Carubv10000628m.g, Carubv10000693m.g, Carubv10000713m.g, Carubv10000715m.g,
Carubv10000722m.g, Carubv10000754m.g, Carubv10000814m.g, Carubv10000850m.g, Carubv10000869m.g, Carubv10000883m.g, Carubv10000893m.g, Carubv10000898m.g, Carubv10000979m.g, Carubv10001001m.g, Carubv10001076m.g, Carubv10001077m.g, Carubv10001097m.g, Carubv10001116m.g, Carubv10001149m.g, Carubv10001168m.g, Carubv10001230m.g, Carubv10001238m.g, Carubv10001255m.g, Carubv10001305m.g, Carubv10001307m.g, Carubv10001335m.g, Carubv10001370m.g, Carubv10001387m.g, Carubv10001403m.g,
Carubv10001412m.g, Carubv10001419m.g, Carubv10001425m.g, Carubv10001432m.g, Carubv10001476m.g, Carubv10001547m.g, Carubv10001662m.g, Carubv10001676m.g, Carubv10001731m.g, Carubv10001792m.g, Carubv10001836m.g, Carubv10001841m.g, Carubv10001856m.g, Carubv10001861m.g, Carubv10001865m.g, Carubv10001973m.g, Carubv10002013m.g, Carubv10002051m.g, Carubv10002072m.g, Carubv10002203m.g, Carubv10002212m.g, Carubv10002213m.g, Carubv10002214m.g, Carubv10002247m.g, Carubv10002251m.g,
Carubv10002255m.g, Carubv10002268m.g, Carubv10002297m.g, Carubv10002312m.g, Carubv10002335m.g, Carubv10002343m.g, Carubv10002363m.g, Carubv10002390m.g, Carubv10002403m.g, Carubv10002411m.g, Carubv10002414m.g, Carubv10002429m.g, Carubv10002433m.g, Carubv10002434m.g, Carubv10002441m.g, Carubv10002453m.g, Carubv10002479m.g, Carubv10002515m.g, Carubv10002517m.g, Carubv10002518m.g, Carubv10002541m.g, Carubv10002543m.g, Carubv10002551m.g, Carubv10002557m.g, Carubv10002563m.g,
Carubv10002564m.g, Carubv10002565m.g, Carubv10002575m.g, Carubv10002598m.g, Carubv10002618m.g, Carubv10002626m.g, Carubv10002632m.g, Carubv10002645m.g, Carubv10002672m.g, Carubv10002709m.g, Carubv10002764m.g, Carubv10002775m.g, Carubv10002816m.g, Carubv10002831m.g, Carubv10002887m.g, Carubv10002898m.g, Carubv10002913m.g, Carubv10002930m.g, Carubv10002940m.g, Carubv10002957m.g, Carubv10002982m.g, Carubv10002985m.g, Carubv10002994m.g, Carubv10003000m.g, Carubv10003001m.g,
Carubv10003030m.g, Carubv10003031m.g, Carubv10003060m.g, Carubv10003064m.g, Carubv10003082m.g, Carubv10003087m.g, Carubv10003102m.g, Carubv10003113m.g, Carubv10003115m.g, Carubv10003132m.g, Carubv10003150m.g, Carubv10003168m.g, Carubv10003199m.g, Carubv10003234m.g, Carubv10003254m.g, Carubv10003289m.g, Carubv10003301m.g, Carubv10003311m.g, Carubv10003318m.g, Carubv10003332m.g, Carubv10003335m.g, Carubv10003353m.g, Carubv10003384m.g, Carubv10003392m.g, Carubv10003427m.g,
Carubv10003437m.g, Carubv10003457m.g, Carubv10003484m.g, Carubv10003493m.g, Carubv10003503m.g, Carubv10003509m.g, Carubv10003519m.g, Carubv10003529m.g, Carubv10003535m.g, Carubv10003537m.g, Carubv10003549m.g, Carubv10003584m.g, Carubv10003592m.g, Carubv10003614m.g, Carubv10003628m.g, Carubv10003629m.g, Carubv10003650m.g, Carubv10003675m.g, Carubv10003683m.g, Carubv10003696m.g, Carubv10003704m.g, Carubv10003721m.g, Carubv10003725m.g, Carubv10003733m.g, Carubv10003745m.g,
Carubv10003768m.g, Carubv10003791m.g, Carubv10003813m.g, Carubv10003827m.g, Carubv10003830m.g, Carubv10003864m.g, Carubv10003883m.g, Carubv10003887m.g, Carubv10003895m.g, Carubv10003912m.g, Carubv10003918m.g, Carubv10003931m.g, Carubv10003935m.g, Carubv10003937m.g, Carubv10003960m.g, Carubv10003976m.g, Carubv10004025m.g, Carubv10004121m.g, Carubv10004146m.g, Carubv10004156m.g, Carubv10004284m.g, Carubv10004285m.g, Carubv10004320m.g, Carubv10004329m.g, Carubv10004336m.g,
Carubv10004354m.g, Carubv10004360m.g, Carubv10004375m.g, Carubv10004381m.g, Carubv10004433m.g, Carubv10004434m.g, Carubv10004464m.g, Carubv10004479m.g, Carubv10004480m.g, Carubv10004562m.g, Carubv10004613m.g, Carubv10004795m.g, Carubv10004799m.g, Carubv10004870m.g, Carubv10004876m.g, Carubv10004881m.g, Carubv10004937m.g, Carubv10004960m.g, Carubv10005035m.g, Carubv10005051m.g, Carubv10005068m.g, Carubv10005074m.g, Carubv10005091m.g, Carubv10005103m.g, Carubv10005184m.g,
Carubv10005188m.g, Carubv10005191m.g, Carubv10005210m.g, Carubv10005225m.g, Carubv10005229m.g, Carubv10005242m.g, Carubv10005311m.g, Carubv10005401m.g, Carubv10005412m.g, Carubv10005418m.g, Carubv10005512m.g, Carubv10005526m.g, Carubv10005546m.g, Carubv10005552m.g, Carubv10005556m.g, Carubv10005618m.g, Carubv10005619m.g, Carubv10005679m.g, Carubv10005709m.g, Carubv10005714m.g, Carubv10005759m.g, Carubv10005768m.g, Carubv10005774m.g, Carubv10005799m.g, Carubv10005808m.g,
Carubv10005839m.g, Carubv10005844m.g, Carubv10005861m.g, Carubv10005879m.g, Carubv10005912m.g, Carubv10005937m.g, Carubv10005945m.g, Carubv10006031m.g, Carubv10006043m.g, Carubv10006075m.g, Carubv10006130m.g, Carubv10006147m.g, Carubv10006195m.g, Carubv10006222m.g, Carubv10006302m.g, Carubv10006304m.g, Carubv10006318m.g, Carubv10006425m.g, Carubv10006433m.g, Carubv10006448m.g, Carubv10006468m.g, Carubv10006506m.g, Carubv10006566m.g, Carubv10006615m.g, Carubv10006648m.g,
Carubv10006667m.g, Carubv10006691m.g, Carubv10006698m.g, Carubv10006700m.g, Carubv10006725m.g, Carubv10006729m.g, Carubv10006735m.g, Carubv10006736m.g, Carubv10006790m.g, Carubv10006802m.g, Carubv10006810m.g, Carubv10006816m.g, Carubv10006860m.g, Carubv10006862m.g, Carubv10006897m.g, Carubv10006908m.g, Carubv10006961m.g, Carubv10006967m.g, Carubv10006986m.g, Carubv10007000m.g, Carubv10007015m.g, Carubv10007019m.g, Carubv10007028m.g, Carubv10007039m.g, Carubv10007048m.g,
Carubv10007057m.g, Carubv10007064m.g, Carubv10007069m.g, Carubv10007082m.g, Carubv10007086m.g, Carubv10007098m.g, Carubv10007145m.g, Carubv10007166m.g, Carubv10007176m.g, Carubv10007183m.g, Carubv10007184m.g, Carubv10007188m.g, Carubv10007189m.g, Carubv10007197m.g, Carubv10007198m.g, Carubv10007216m.g, Carubv10007239m.g, Carubv10007244m.g, Carubv10007245m.g, Carubv10007254m.g, Carubv10007262m.g, Carubv10007280m.g, Carubv10007296m.g, Carubv10007297m.g, Carubv10007321m.g,
Carubv10007331m.g, Carubv10007334m.g, Carubv10007408m.g, Carubv10007413m.g, Carubv10007446m.g, Carubv10007476m.g, Carubv10007478m.g, Carubv10007496m.g, Carubv10007511m.g, Carubv10007530m.g, Carubv10007540m.g, Carubv10007548m.g, Carubv10007561m.g, Carubv10007586m.g, Carubv10007588m.g, Carubv10007601m.g, Carubv10007603m.g, Carubv10007605m.g, Carubv10007622m.g, Carubv10007641m.g, Carubv10007676m.g, Carubv10007727m.g, Carubv10007755m.g, Carubv10007793m.g, Carubv10007805m.g,
Carubv10007815m.g, Carubv10007841m.g, Carubv10007850m.g, Carubv10007855m.g, Carubv10007857m.g, Carubv10007907m.g, Carubv10007909m.g, Carubv10007912m.g, Carubv10007913m.g, Carubv10007941m.g, Carubv10007973m.g, Carubv10007980m.g, Carubv10007987m.g, Carubv10008014m.g, Carubv10008071m.g, Carubv10008099m.g, Carubv10008122m.g, Carubv10008126m.g, Carubv10008127m.g, Carubv10008151m.g, Carubv10008167m.g, Carubv10008253m.g, Carubv10008255m.g, Carubv10008260m.g, Carubv10008284m.g,
Carubv10008303m.g, Carubv10008321m.g, Carubv10008334m.g, Carubv10008338m.g, Carubv10008341m.g, Carubv10008343m.g, Carubv10008360m.g, Carubv10008398m.g, Carubv10008472m.g, Carubv10008484m.g, Carubv10008493m.g, Carubv10008567m.g, Carubv10008590m.g, Carubv10008608m.g, Carubv10008623m.g, Carubv10008626m.g, Carubv10008640m.g, Carubv10008659m.g, Carubv10008663m.g, Carubv10008673m.g, Carubv10008682m.g, Carubv10008713m.g, Carubv10008730m.g, Carubv10008738m.g, Carubv10008741m.g,
Carubv10008781m.g, Carubv10008852m.g, Carubv10008854m.g, Carubv10008917m.g, Carubv10008921m.g, Carubv10008925m.g, Carubv10008939m.g, Carubv10008942m.g, Carubv10008971m.g, Carubv10008986m.g, Carubv10009006m.g, Carubv10009044m.g, Carubv10009047m.g, Carubv10009090m.g, Carubv10009157m.g, Carubv10009192m.g, Carubv10009209m.g, Carubv10009215m.g, Carubv10009313m.g, Carubv10009373m.g, Carubv10009385m.g, Carubv10009421m.g, Carubv10009429m.g, Carubv10009430m.g, Carubv10009443m.g,
Carubv10009479m.g, Carubv10009481m.g, Carubv10009506m.g, Carubv10009522m.g, Carubv10009537m.g, Carubv10009555m.g, Carubv10009573m.g, Carubv10009619m.g, Carubv10009634m.g, Carubv10009678m.g, Carubv10009724m.g, Carubv10009736m.g, Carubv10009750m.g, Carubv10009754m.g, Carubv10009791m.g, Carubv10009793m.g, Carubv10009825m.g, Carubv10009830m.g, Carubv10009851m.g, Carubv10009857m.g, Carubv10009869m.g, Carubv10009886m.g, Carubv10009890m.g, Carubv10009900m.g, Carubv10009925m.g,
Carubv10010004m.g, Carubv10010061m.g, Carubv10010078m.g, Carubv10010098m.g, Carubv10010149m.g, Carubv10010157m.g, Carubv10010175m.g, Carubv10010216m.g, Carubv10010232m.g, Carubv10010377m.g, Carubv10010391m.g, Carubv10010465m.g, Carubv10010489m.g, Carubv10010493m.g, Carubv10010516m.g, Carubv10010550m.g, Carubv10010577m.g, Carubv10010584m.g, Carubv10010586m.g, Carubv10010619m.g, Carubv10010629m.g, Carubv10010657m.g, Carubv10010662m.g, Carubv10010664m.g, Carubv10010685m.g,
Carubv10010799m.g, Carubv10010859m.g, Carubv10010871m.g, Carubv10010915m.g, Carubv10010937m.g, Carubv10010941m.g, Carubv10010944m.g, Carubv10010970m.g, Carubv10010978m.g, Carubv10010989m.g, Carubv10010993m.g, Carubv10010997m.g, Carubv10011003m.g, Carubv10011032m.g, Carubv10011049m.g, Carubv10011062m.g, Carubv10011063m.g, Carubv10011076m.g, Carubv10011082m.g, Carubv10011096m.g, Carubv10011100m.g, Carubv10011132m.g, Carubv10011137m.g, Carubv10011180m.g, Carubv10011206m.g,
Carubv10011223m.g, Carubv10011283m.g, Carubv10011285m.g, Carubv10011298m.g, Carubv10011301m.g, Carubv10011318m.g, Carubv10011333m.g, Carubv10011358m.g, Carubv10011397m.g, Carubv10011398m.g, Carubv10011406m.g, Carubv10011461m.g, Carubv10011464m.g, Carubv10011504m.g, Carubv10011540m.g, Carubv10011546m.g, Carubv10011563m.g, Carubv10011579m.g, Carubv10011598m.g, Carubv10011651m.g, Carubv10011704m.g, Carubv10011711m.g, Carubv10011733m.g, Carubv10011735m.g, Carubv10011743m.g,
Carubv10011770m.g, Carubv10011782m.g, Carubv10011797m.g, Carubv10011811m.g, Carubv10011820m.g, Carubv10011823m.g, Carubv10011825m.g, Carubv10011826m.g, Carubv10011828m.g, Carubv10011837m.g, Carubv10011890m.g, Carubv10011903m.g, Carubv10011912m.g, Carubv10011913m.g, Carubv10011920m.g, Carubv10011924m.g, Carubv10011929m.g, Carubv10011943m.g, Carubv10011955m.g, Carubv10011956m.g, Carubv10011957m.g, Carubv10011986m.g, Carubv10011987m.g, Carubv10012014m.g, Carubv10012023m.g,
Carubv10012070m.g, Carubv10012082m.g, Carubv10012097m.g, Carubv10012099m.g, Carubv10012126m.g, Carubv10012159m.g, Carubv10012166m.g, Carubv10012178m.g, Carubv10012187m.g, Carubv10012208m.g, Carubv10012217m.g, Carubv10012258m.g, Carubv10012261m.g, Carubv10012284m.g, Carubv10012285m.g, Carubv10012351m.g, Carubv10012355m.g, Carubv10012365m.g, Carubv10012370m.g, Carubv10012383m.g, Carubv10012385m.g, Carubv10012397m.g, Carubv10012421m.g, Carubv10012446m.g, Carubv10012457m.g,
Carubv10012466m.g, Carubv10012486m.g, Carubv10012497m.g, Carubv10012500m.g, Carubv10012511m.g, Carubv10012593m.g, Carubv10012620m.g, Carubv10012624m.g, Carubv10012629m.g, Carubv10012679m.g, Carubv10012692m.g, Carubv10012693m.g, Carubv10012708m.g, Carubv10012715m.g, Carubv10012716m.g, Carubv10012720m.g, Carubv10012725m.g, Carubv10012726m.g, Carubv10012727m.g, Carubv10012731m.g, Carubv10012750m.g, Carubv10012779m.g, Carubv10012789m.g, Carubv10012804m.g, Carubv10012863m.g,
Carubv10012884m.g, Carubv10012898m.g, Carubv10012918m.g, Carubv10012955m.g, Carubv10012989m.g, Carubv10013000m.g, Carubv10013023m.g, Carubv10013038m.g, Carubv10013099m.g, Carubv10013114m.g, Carubv10013117m.g, Carubv10013141m.g, Carubv10013152m.g, Carubv10013161m.g, Carubv10013190m.g, Carubv10013203m.g, Carubv10013222m.g, Carubv10013241m.g, Carubv10013252m.g, Carubv10013264m.g, Carubv10013323m.g, Carubv10013340m.g, Carubv10013416m.g, Carubv10013499m.g, Carubv10013521m.g,
Carubv10013578m.g, Carubv10013610m.g, Carubv10013617m.g, Carubv10013666m.g, Carubv10013672m.g, Carubv10013732m.g, Carubv10013742m.g, Carubv10013760m.g, Carubv10013778m.g, Carubv10013805m.g, Carubv10013809m.g, Carubv10013823m.g, Carubv10013834m.g, Carubv10013845m.g, Carubv10013854m.g, Carubv10013865m.g, Carubv10013867m.g, Carubv10013878m.g, Carubv10013895m.g, Carubv10013902m.g, Carubv10013959m.g, Carubv10013977m.g, Carubv10014145m.g, Carubv10014148m.g, Carubv10014225m.g,
Carubv10014378m.g, Carubv10014384m.g, Carubv10014429m.g, Carubv10014490m.g, Carubv10014510m.g, Carubv10014523m.g, Carubv10014557m.g, Carubv10014583m.g, Carubv10014586m.g, Carubv10014609m.g, Carubv10014618m.g, Carubv10014622m.g, Carubv10014635m.g, Carubv10014647m.g, Carubv10014656m.g, Carubv10014670m.g, Carubv10014675m.g, Carubv10014702m.g, Carubv10014713m.g, Carubv10014743m.g, Carubv10014756m.g, Carubv10014768m.g, Carubv10014783m.g, Carubv10014931m.g, Carubv10014974m.g,
Carubv10014979m.g, Carubv10014994m.g, Carubv10015003m.g, Carubv10015020m.g, Carubv10015032m.g, Carubv10015092m.g, Carubv10015151m.g, Carubv10015190m.g, Carubv10015209m.g, Carubv10015212m.g, Carubv10015230m.g, Carubv10015238m.g, Carubv10015239m.g, Carubv10015257m.g, Carubv10015292m.g, Carubv10015293m.g, Carubv10015334m.g, Carubv10015336m.g, Carubv10015346m.g, Carubv10015350m.g, Carubv10015357m.g, Carubv10015376m.g, Carubv10015388m.g, Carubv10015392m.g, Carubv10015403m.g,
Carubv10015411m.g, Carubv10015430m.g, Carubv10015438m.g, Carubv10015448m.g, Carubv10015473m.g, Carubv10015526m.g, Carubv10015531m.g, Carubv10015533m.g, Carubv10015592m.g, Carubv10015595m.g, Carubv10015628m.g, Carubv10015629m.g, Carubv10015630m.g, Carubv10015645m.g, Carubv10015661m.g, Carubv10015669m.g, Carubv10015676m.g, Carubv10015718m.g, Carubv10015735m.g, Carubv10015757m.g, Carubv10015770m.g, Carubv10015786m.g, Carubv10015804m.g, Carubv10015808m.g, Carubv10015822m.g,
Carubv10015843m.g, Carubv10015852m.g, Carubv10015865m.g, Carubv10015866m.g, Carubv10015894m.g, Carubv10015911m.g, Carubv10015917m.g, Carubv10015936m.g, Carubv10015957m.g, Carubv10015976m.g, Carubv10015991m.g, Carubv10016003m.g, Carubv10016033m.g, Carubv10016042m.g, Carubv10016088m.g, Carubv10016093m.g, Carubv10016109m.g, Carubv10016134m.g, Carubv10016141m.g, Carubv10016142m.g, Carubv10016179m.g, Carubv10016193m.g, Carubv10016199m.g, Carubv10016246m.g, Carubv10016276m.g,
Carubv10016304m.g, Carubv10016310m.g, Carubv10016313m.g, Carubv10016315m.g, Carubv10016325m.g, Carubv10016333m.g, Carubv10016357m.g, Carubv10016396m.g, Carubv10016443m.g, Carubv10016479m.g, Carubv10016558m.g, Carubv10016620m.g, Carubv10016663m.g, Carubv10016687m.g, Carubv10016707m.g, Carubv10016750m.g, Carubv10016771m.g, Carubv10016808m.g, Carubv10016825m.g, Carubv10016859m.g, Carubv10016871m.g, Carubv10016984m.g, Carubv10017008m.g, Carubv10017170m.g, Carubv10017183m.g,
Carubv10017211m.g, Carubv10017218m.g, Carubv10017219m.g, Carubv10017226m.g, Carubv10017267m.g, Carubv10017327m.g, Carubv10017332m.g, Carubv10017364m.g, Carubv10017378m.g, Carubv10017391m.g, Carubv10017406m.g, Carubv10017408m.g, Carubv10017448m.g, Carubv10017457m.g, Carubv10017463m.g, Carubv10017469m.g, Carubv10017551m.g, Carubv10017586m.g, Carubv10017609m.g, Carubv10017649m.g, Carubv10017659m.g, Carubv10017683m.g, Carubv10017692m.g, Carubv10017699m.g, Carubv10017715m.g,
Carubv10017716m.g, Carubv10017717m.g, Carubv10017753m.g, Carubv10017755m.g, Carubv10017769m.g, Carubv10017806m.g, Carubv10017909m.g, Carubv10017945m.g, Carubv10017949m.g, Carubv10018017m.g, Carubv10018020m.g, Carubv10018030m.g, Carubv10018031m.g, Carubv10018084m.g, Carubv10018087m.g, Carubv10018123m.g, Carubv10018195m.g, Carubv10018237m.g, Carubv10018315m.g, Carubv10018317m.g, Carubv10018320m.g, Carubv10018345m.g, Carubv10018373m.g, Carubv10018388m.g, Carubv10018407m.g,
Carubv10018425m.g, Carubv10018438m.g, Carubv10018443m.g, Carubv10018457m.g, Carubv10018458m.g, Carubv10018477m.g, Carubv10018486m.g, Carubv10018532m.g, Carubv10018537m.g, Carubv10018561m.g, Carubv10018566m.g, Carubv10018596m.g, Carubv10018601m.g, Carubv10018607m.g, Carubv10018611m.g, Carubv10018623m.g, Carubv10018654m.g, Carubv10018657m.g, Carubv10018664m.g, Carubv10018681m.g, Carubv10018692m.g, Carubv10018693m.g, Carubv10018694m.g, Carubv10018702m.g, Carubv10018717m.g,
Carubv10018751m.g, Carubv10018763m.g, Carubv10018769m.g, Carubv10018774m.g, Carubv10018820m.g, Carubv10018839m.g, Carubv10018849m.g, Carubv10018874m.g, Carubv10018883m.g, Carubv10018901m.g, Carubv10018956m.g, Carubv10018974m.g, Carubv10018988m.g, Carubv10018993m.g, Carubv10019011m.g, Carubv10019054m.g, Carubv10019063m.g, Carubv10019067m.g, Carubv10019079m.g, Carubv10019093m.g, Carubv10019110m.g, Carubv10019169m.g, Carubv10019187m.g, Carubv10019191m.g, Carubv10019195m.g,
Carubv10019207m.g, Carubv10019228m.g, Carubv10019249m.g, Carubv10019286m.g, Carubv10019323m.g, Carubv10019356m.g, Carubv10019360m.g, Carubv10019368m.g, Carubv10019372m.g, Carubv10019383m.g, Carubv10019405m.g, Carubv10019406m.g, Carubv10019419m.g, Carubv10019452m.g, Carubv10019459m.g, Carubv10019465m.g, Carubv10019492m.g, Carubv10019506m.g, Carubv10019529m.g, Carubv10019542m.g, Carubv10019544m.g, Carubv10019547m.g, Carubv10019553m.g, Carubv10019567m.g, Carubv10019578m.g,
Carubv10019581m.g, Carubv10019589m.g, Carubv10019597m.g, Carubv10019601m.g, Carubv10019614m.g, Carubv10019647m.g, Carubv10019674m.g, Carubv10019690m.g, Carubv10019696m.g, Carubv10019783m.g, Carubv10019801m.g, Carubv10019841m.g, Carubv10019852m.g, Carubv10019861m.g, Carubv10019862m.g, Carubv10019872m.g, Carubv10019890m.g, Carubv10019919m.g, Carubv10019970m.g, Carubv10019991m.g, Carubv10020081m.g, Carubv10020135m.g, Carubv10020185m.g, Carubv10020219m.g, Carubv10020374m.g,
Carubv10020375m.g, Carubv10020378m.g, Carubv10020415m.g, Carubv10020430m.g, Carubv10020442m.g, Carubv10020443m.g, Carubv10020461m.g, Carubv10020469m.g, Carubv10020477m.g, Carubv10020490m.g, Carubv10020571m.g, Carubv10020574m.g, Carubv10020593m.g, Carubv10020608m.g, Carubv10020640m.g, Carubv10020707m.g, Carubv10020709m.g, Carubv10020755m.g, Carubv10020810m.g, Carubv10020812m.g, Carubv10020816m.g, Carubv10020871m.g, Carubv10020877m.g, Carubv10020953m.g, Carubv10020982m.g,
Carubv10020995m.g, Carubv10021128m.g, Carubv10021130m.g, Carubv10021143m.g, Carubv10021156m.g, Carubv10021169m.g, Carubv10021190m.g, Carubv10021236m.g, Carubv10021257m.g, Carubv10021270m.g, Carubv10021290m.g, Carubv10021297m.g, Carubv10021302m.g, Carubv10021332m.g, Carubv10021355m.g, Carubv10021365m.g, Carubv10021367m.g, Carubv10021386m.g, Carubv10021402m.g, Carubv10021404m.g, Carubv10021438m.g, Carubv10021451m.g, Carubv10021519m.g, Carubv10021538m.g, Carubv10021546m.g,
Carubv10021558m.g, Carubv10021580m.g, Carubv10021590m.g, Carubv10021608m.g, Carubv10021635m.g, Carubv10021661m.g, Carubv10021678m.g, Carubv10021683m.g, Carubv10021726m.g, Carubv10021733m.g, Carubv10021734m.g, Carubv10021741m.g, Carubv10021802m.g, Carubv10021804m.g, Carubv10021813m.g, Carubv10021824m.g, Carubv10021832m.g, Carubv10021842m.g, Carubv10021851m.g, Carubv10021931m.g, Carubv10021950m.g, Carubv10021957m.g, Carubv10021972m.g, Carubv10022008m.g, Carubv10022010m.g,
Carubv10022013m.g, Carubv10022029m.g, Carubv10022037m.g, Carubv10022142m.g, Carubv10022171m.g, Carubv10022174m.g, Carubv10022194m.g, Carubv10022224m.g, Carubv10022242m.g, Carubv10022268m.g, Carubv10022273m.g, Carubv10022295m.g, Carubv10022301m.g, Carubv10022320m.g, Carubv10022326m.g, Carubv10022330m.g, Carubv10022334m.g, Carubv10022343m.g, Carubv10022360m.g, Carubv10022427m.g, Carubv10022457m.g, Carubv10022466m.g, Carubv10022493m.g, Carubv10022533m.g, Carubv10022536m.g,
Carubv10022544m.g, Carubv10022571m.g, Carubv10022575m.g, Carubv10022598m.g, Carubv10022666m.g, Carubv10022673m.g, Carubv10022682m.g, Carubv10022699m.g, Carubv10022819m.g, Carubv10022847m.g, Carubv10022926m.g, Carubv10022933m.g, Carubv10022943m.g, Carubv10022946m.g, Carubv10022956m.g, Carubv10022961m.g, Carubv10022991m.g, Carubv10023005m.g, Carubv10023065m.g, Carubv10023069m.g, Carubv10023102m.g, Carubv10023113m.g, Carubv10023129m.g, Carubv10023134m.g, Carubv10023173m.g,
Carubv10023178m.g, Carubv10023342m.g, Carubv10023380m.g, Carubv10023398m.g, Carubv10023406m.g, Carubv10023428m.g, Carubv10023451m.g, Carubv10023462m.g, Carubv10023490m.g, Carubv10023511m.g, Carubv10023565m.g, Carubv10023566m.g, Carubv10023572m.g, Carubv10023650m.g, Carubv10023664m.g, Carubv10023665m.g, Carubv10023695m.g, Carubv10023698m.g, Carubv10023712m.g, Carubv10023713m.g, Carubv10023785m.g, Carubv10023796m.g, Carubv10023817m.g, Carubv10023854m.g, Carubv10023925m.g,
Carubv10023956m.g, Carubv10023959m.g, Carubv10023970m.g, Carubv10023982m.g, Carubv10024013m.g, Carubv10024042m.g, Carubv10024067m.g, Carubv10024100m.g, Carubv10024122m.g, Carubv10024136m.g, Carubv10024170m.g, Carubv10024173m.g, Carubv10024178m.g, Carubv10024211m.g, Carubv10024222m.g, Carubv10024352m.g, Carubv10024353m.g, Carubv10024364m.g, Carubv10024378m.g, Carubv10024413m.g, Carubv10024417m.g, Carubv10024445m.g, Carubv10024469m.g, Carubv10024470m.g, Carubv10024473m.g,
Carubv10024487m.g, Carubv10024496m.g, Carubv10024499m.g, Carubv10024501m.g, Carubv10024531m.g, Carubv10024536m.g, Carubv10024545m.g, Carubv10024569m.g, Carubv10024577m.g, Carubv10024581m.g, Carubv10024644m.g, Carubv10024659m.g, Carubv10024678m.g, Carubv10024682m.g, Carubv10024683m.g, Carubv10024693m.g, Carubv10024702m.g, Carubv10024704m.g, Carubv10024721m.g, Carubv10024725m.g, Carubv10024746m.g, Carubv10024752m.g, Carubv10024755m.g, Carubv10024780m.g, Carubv10024798m.g,
Carubv10024826m.g, Carubv10024854m.g, Carubv10024861m.g, Carubv10024870m.g, Carubv10024899m.g, Carubv10024904m.g, Carubv10024912m.g, Carubv10024952m.g, Carubv10024956m.g, Carubv10024973m.g, Carubv10024997m.g, Carubv10025031m.g, Carubv10025032m.g, Carubv10025065m.g, Carubv10025068m.g, Carubv10025100m.g, Carubv10025113m.g, Carubv10025161m.g, Carubv10025184m.g, Carubv10025192m.g, Carubv10025196m.g, Carubv10025200m.g, Carubv10025204m.g, Carubv10025218m.g, Carubv10025223m.g,
Carubv10025227m.g, Carubv10025254m.g, Carubv10025255m.g, Carubv10025263m.g, Carubv10025272m.g, Carubv10025309m.g, Carubv10025324m.g, Carubv10025327m.g, Carubv10025381m.g, Carubv10025389m.g, Carubv10025398m.g, Carubv10025411m.g, Carubv10025435m.g, Carubv10025446m.g, Carubv10025467m.g, Carubv10025471m.g, Carubv10025490m.g, Carubv10025491m.g, Carubv10025499m.g, Carubv10025535m.g, Carubv10025583m.g, Carubv10025593m.g, Carubv10025626m.g, Carubv10025630m.g, Carubv10025632m.g,
Carubv10025650m.g, Carubv10025656m.g, Carubv10025669m.g, Carubv10025694m.g, Carubv10025700m.g, Carubv10025701m.g, Carubv10025703m.g, Carubv10025757m.g, Carubv10025760m.g, Carubv10025763m.g, Carubv10025792m.g, Carubv10025834m.g, Carubv10025873m.g, Carubv10025891m.g, Carubv10025920m.g, Carubv10025957m.g, Carubv10025979m.g, Carubv10025988m.g, Carubv10026034m.g, Carubv10026111m.g, Carubv10026113m.g, Carubv10026137m.g, Carubv10026201m.g, Carubv10026226m.g, Carubv10026242m.g,
Carubv10026262m.g, Carubv10026279m.g, Carubv10026297m.g, Carubv10026312m.g, Carubv10026376m.g, Carubv10026385m.g, Carubv10026389m.g, Carubv10026392m.g, Carubv10026412m.g, Carubv10026413m.g, Carubv10026432m.g, Carubv10026456m.g, Carubv10026481m.g, Carubv10026512m.g, Carubv10026534m.g, Carubv10026572m.g, Carubv10026590m.g, Carubv10026613m.g, Carubv10026635m.g, Carubv10026661m.g, Carubv10026678m.g, Carubv10026785m.g, Carubv10026879m.g, Carubv10026890m.g, Carubv10026913m.g,
Carubv10026924m.g, Carubv10026928m.g, Carubv10026936m.g, Carubv10026986m.g, Carubv10027020m.g, Carubv10027031m.g, Carubv10027055m.g, Carubv10027066m.g, Carubv10027072m.g, Carubv10027136m.g, Carubv10027174m.g, Carubv10027196m.g, Carubv10027200m.g, Carubv10027213m.g, Carubv10027214m.g, Carubv10027225m.g, Carubv10027278m.g, Carubv10027384m.g, Carubv10027385m.g, Carubv10027386m.g, Carubv10027415m.g, Carubv10027417m.g, Carubv10027469m.g, Carubv10027492m.g, Carubv10027509m.g,
Carubv10027547m.g, Carubv10027552m.g, Carubv10027553m.g, Carubv10027562m.g, Carubv10027581m.g, Carubv10027587m.g, Carubv10027599m.g, Carubv10027605m.g, Carubv10027608m.g, Carubv10027626m.g, Carubv10027627m.g, Carubv10027641m.g, Carubv10027687m.g, Carubv10027688m.g, Carubv10027706m.g, Carubv10027733m.g, Carubv10027757m.g, Carubv10027772m.g, Carubv10027774m.g, Carubv10027797m.g, Carubv10027798m.g, Carubv10027813m.g, Carubv10027821m.g, Carubv10027847m.g, Carubv10027872m.g,
Carubv10027903m.g, Carubv10027915m.g, Carubv10027996m.g, Carubv10027997m.g, Carubv10028011m.g, Carubv10028027m.g, Carubv10028050m.g, Carubv10028055m.g, Carubv10028061m.g, Carubv10028078m.g, Carubv10028121m.g, Carubv10028129m.g, Carubv10028156m.g, Carubv10028186m.g, Carubv10028203m.g, Carubv10028215m.g, Carubv10028227m.g, Carubv10028236m.g, Carubv10028238m.g, Carubv10028252m.g, Carubv10028280m.g, Carubv10028298m.g, Carubv10028303m.g, Carubv10028307m.g, Carubv10028314m.g,
Carubv10028349m.g, Carubv10028373m.g, Carubv10028391m.g, Carubv10028427m.g, Carubv10028432m.g, Carubv10028441m.g, Carubv10028444m.g, Carubv10028513m.g, Carubv10028541m.g, Carubv10028588m.g, Carubv10028597m.g, Carubv10028604m.g, Carubv10028616m.g, Carubv10028622m.g, Carubv10028624m.g, Carubv10028628m.g, Carubv10028629m.g, Carubv10028638m.g, Carubv10028646m.g, Carubv10028653m.g, Carubv10028674m.g, Carubv10028689m.g
